Unassigned in Bacteroides luti DSM 26991
Subsystem of AGORA2 Bacteroides luti DSM 26991, a genome-scale metabolic model of Bacteroides luti DSM 26991, version 2.01. It holds 3 reactions and 3 genes.

1. Oxaloacetate Decarboxylase, EC 1.1.1.38, 1.1.1.40, 4.1.1.-, 4.1.1.3
   proton + Oxaloacetate → Carbon dioxide + Pyruvate  (cytosol)
   Genes: BUC21_RS03060 or BUC21_RS10310

2. Isocitrate:NADP+ Oxidoreductase (Decarboxylating) Ec:1.1.1.42
   Isocitrate + Nicotinamide adenine dinucleotide phosphate ⇌ oxalatosuccinate(3-) + proton + Nicotinamide adenine dinucleotide phosphate - reduced  (cytosol)
   Genes: BUC21_RS04180

3. Oxalosuccinate:NADP+ Oxidoreductase (Decarboxylating) Ec:1.1.1.42
   oxalatosuccinate(3-) + proton → 2-Oxoglutarate + Carbon dioxide  (cytosol)
   Genes: BUC21_RS04180